Organism: Thiocapsa rosea. Proteins placed by automatic annotation (unreviewed entries).

Member: cytochrome-c oxidase (EC 7.1.1.9). Genes: BDD21_2457 (A0A495V8T0)
  4 Fe(II)-[cytochrome c] + O2 + 8 H(+)(in) = 4 Fe(III)-[cytochrome c] + 2 H2O + 4 H(+)(out) [RHEA:11436]
Other members. Genes: BDD21_2460 (A0A495V6L9)

Pathway: oxidative phosphorylation (energy metabolism) in Thiocapsa rosea.
